Cell wall organisation > lignin > monolignol biosynthesis > Cyt-P450 hydroxylase scaffold protein (MSBP)
Malus domestica, MapMan bin assignment (PLAZA 5.0)

Identifier: 21.6.1.9
Parent bin: Cell wall organisation > lignin > monolignol biosynthesis

Genes assigned to this bin (8):
- MD01G1199500
- MD06G1084900
- MD07G1267300
- MD09G1135300
- MD12G1015300
- MD13G1074400
- MD15G1042800
- MD17G1239500
